Organism: Zea mays
Source: MapMan bin assignment (MapMan store resource 537)

Genes assigned to this bin (2):
- Zm00001d042080
- LOC103633565 (E3 ubiquitin-protein ligase SHPRH)

MapMan bin: Chromatin organisation > nucleosome remodeling > other chromatin remodeling activities > SSO1653-like group > chromatin remodeling factor (SHPRH)
Identifier: 12.4.8.2.1
Parent bin: Chromatin organisation > nucleosome remodeling > other chromatin remodeling activities > SSO1653-like group
